Pathway: Carotenoid biosynthesis - Mycolicibacterium aichiense
KEGG pathway maic00906
Organism: Mycolicibacterium aichiense (Prokaryotes > Bacteria > Actinomycetota > Mycolicibacterium)
Projected from a reference pathway through KEGG orthologs, so not all of it need apply to this organism.
Class: Metabolism > Metabolism of terpenoids and polyketides

## Lycopene biosynthesis, geranylgeranyl-PP => lycopene (module M00097, complete in this genome)
(1) Geranylgeranyl diphosphate => Prephytoene diphosphate. 2 Geranylgeranyl diphosphate <=> Diphosphate + Prephytoene diphosphate (R02065, EC 2.5.1.32). Catalysed by 15-cis-phytoene synthase: MAIC_27520, MAIC_34500.
(2) Prephytoene diphosphate => 15-cis-Phytoene. Prephytoene diphosphate <=> Diphosphate + 15-cis-Phytoene (R04218, EC 2.5.1.32). Catalysed by 15-cis-phytoene synthase: MAIC_27520, MAIC_34500.
(3) 15-cis-Phytoene => 15,9'-dicis-Phytofluene. Reaction R09653. No gene is listed for this step.
(4) 15,9'-dicis-Phytofluene => 9,15,9'-tricis-zeta-Carotene. Reaction R09654. No gene is listed for this step.
(5) 9,15,9'-tricis-zeta-Carotene => 9,9'-dicis-zeta-Carotene. Reaction R09655. No gene is listed for this step.
(6) 9,9'-dicis-zeta-Carotene => 7,9,9'-tricis-Neurosporene. Reaction R09656. No gene is listed for this step.
(7) 7,9,9'-tricis-Neurosporene => 7,9,7',9'-tetracis-Lycopene. Reaction R09658. No gene is listed for this step.
(8) 7,9,7',9'-tetracis-Lycopene => Lycopene. Reaction R07512. No gene is listed for this step.
(9) From the product of step 2: 15-cis-Phytoene => all-trans-Phytofluene. 15-cis-Phytoene + Acceptor <=> all-trans-Phytofluene + Reduced acceptor (R09692, EC 1.3.99.28, 1.3.99.29, 1.3.99.31). Catalysed by phytoene desaturase: MAIC_34510.
(10) all-trans-Phytofluene => all-trans-zeta-Carotene. all-trans-Phytofluene + Acceptor <=> all-trans-zeta-Carotene + Reduced acceptor (R04787, EC 1.3.99.28, 1.3.99.29, 1.3.99.31). Catalysed by phytoene desaturase: MAIC_34510.
(11) all-trans-zeta-Carotene => all-trans-Neurosporene. all-trans-zeta-Carotene + Reduced acceptor + Oxygen <=> all-trans-Neurosporene + 2 H2O + Acceptor (R04798, EC 1.3.99.26, 1.3.99.28, 1.3.99.31). Catalysed by phytoene desaturase: MAIC_34510.
(12) all-trans-Neurosporene => Lycopene. all-trans-Neurosporene + Reduced acceptor + Oxygen <=> Lycopene + Acceptor + 2 H2O (R04800, EC 1.3.99.26, 1.3.99.31). Catalysed by phytoene desaturase: MAIC_34510.

## Zeaxanthin biosynthesis, lycopene => beta-carotene => zeaxanthin (module M01045, partly present)
(1) Lycopene <=> gamma-Carotene (R05341, EC 5.5.1.19). Catalysed by lycopene beta-cyclase: MAIC_57100.
(2) gamma-Carotene <=> beta-Carotene (R03824, EC 5.5.1.19). Catalysed by lycopene beta-cyclase: MAIC_57100.
(3) beta-Carotene => beta-Cryptoxanthin. Reaction R07558. No gene is listed for this step.
(4) beta-Cryptoxanthin => Zeaxanthin. Reaction R07559. No gene is listed for this step.

## Further reactions
- delta-Carotene <=> alpha-Carotene (R06962, EC 5.5.1.19). Catalysed by lycopene beta-cyclase: MAIC_57100.
- Prephytoene diphosphate => 15-cis-Phytoene. Prephytoene diphosphate <=> all-trans-Phytoene + Diphosphate (R07270, EC 2.5.1.32). Catalysed by 15-cis-phytoene synthase: MAIC_27520, MAIC_34500.
- all-trans-Neurosporene <=> beta-Zeacarotene (R04801, EC 5.5.1.19). Catalysed by lycopene beta-cyclase: MAIC_57100.
- beta-Zeacarotene <=> 7,8-Dihydro-beta-carotene (R07856, EC 5.5.1.19). Catalysed by lycopene beta-cyclase: MAIC_57100.
- gamma-Carotene => Chlorobactene. gamma-Carotene + 2 Acceptor <=> Chlorobactene + 2 Reduced acceptor (R07541, EC 1.3.99.39). Catalysed by carotenoid phi-ring synthase / carotenoid chi-ring synthase: MAIC_34480.
- beta-Carotene => beta-Isorenieratene. beta-Carotene + 2 Acceptor <=> beta-Isorenieratene + 2 Reduced acceptor (R07857, EC 1.3.99.39). Catalysed by carotenoid phi-ring synthase / carotenoid chi-ring synthase: MAIC_34480.
- beta-Isorenieratene => Isorenieratene. beta-Isorenieratene + 2 Acceptor <=> Isorenieratene + 2 Reduced acceptor (R07858, EC 1.3.99.39). Catalysed by carotenoid phi-ring synthase / carotenoid chi-ring synthase: MAIC_34480.

## Modules complete in this genome
- Lycopene biosynthesis, geranylgeranyl-PP => lycopene (M00097)
